# Mismatch repair - Phaeobacter inhibens DSM 17395
KEGG pathway pga03430
Organism: Phaeobacter inhibens DSM 17395 (Prokaryotes > Bacteria > Alphaproteobacteria > Phaeobacter)
The steps and any description are KEGG's general ones. This genome's genes are matched to them by orthology.
Class: Genetic Information Processing > Replication and repair

DNA mismatch repair (MMR) is a highly conserved biological pathway that plays a key role in maintaining genomic stability. MMR corrects DNA mismatches generated during DNA replication, thereby preventing mutations from becoming permanent in dividing cells. MMR also suppresses homologous recombination and was recently shown to play a role in DNA damage signaling. Defects in MMR are associated with genome-wide instability, predisposition to certain types of cancer including HNPCC, resistance to certain chemotherapeutic agents, and abnormalities in meiosis and sterility in mammalian systems. The Escherichia coli MMR pathway has been extensively studied and is well characterized. In E. coli, the mismatch-activated MutS-MutL-ATP complex licenses MutH to incise the nearest unmethylated GATC sequence. UvrD and an exonuclease generate a gap. This gap is filled by pol III and DNA ligase. The GATC sites are then methylated by Dam. Several human MMR proteins have been identified based on their homology to E. coli MMR proteins. These include human homologs of MutS and MutL. Although E. coli MutS and MutL proteins are homodimers, human MutS and MutL homologs are heterodimers. The role of hemimethylated dGATC sites as a signal for strand discrimination is not conserved from E. coli to human. Human MMR is presumed to be nick-directed in vivo, and is thought to discriminate daughter and template strands using a strand-specific nick.

## Genes
mutS (PGA1_c35000): DNA mismatch repair protein MutS [K03555]
mutL (PGA1_c32740): DNA mismatch repair protein MutL [K03572]
uvrD (PGA1_c09450): DNA helicase II UvrD [K03657; EC 5.6.2.4]
xseA (PGA1_c23600): exodeoxyribonuclease 7 large subunit [K03601; EC 3.1.11.6]
xseB (PGA1_c34150): exodeoxyribonuclease VII, small subunit [K03602; EC 3.1.11.6]
recJ (PGA1_c08630): single-stranded-DNA-specific exonuclease RecJ [K07462; EC 3.1.-.-]
ssb (PGA1_c14120): single-stranded DNA-binding protein Ssb [K03111]
dnaE2 (PGA1_c28090): DNA polymerase III subunit alpha [K02337; EC 2.7.7.7]
dnaN (PGA1_c00020): DNA polymerase III subunit beta [K02338; EC 2.7.7.7]
PGA1_c22550: DNA polymerase III beta subunit-like protein [K02338; EC 2.7.7.7]
dnaX (PGA1_c30260): DNA polymerase III subunit tau [K02343; EC 2.7.7.7]
PGA1_c33420: DNA polymerase 3-like protein [K02340; EC 2.7.7.7]
PGA1_c08000: hypothetical protein [K02341; EC 2.7.7.7]
dnaQ (PGA1_c35170): DNA polymerase III subunit epsilon [K02342; EC 2.7.7.7]
PGA1_c19790: putative DNA polymerase III chi subunit, holC [K02339; EC 2.7.7.7]
ligA (PGA1_c14370): DNA ligase LigA [K01972; EC 6.5.1.2]
